KBase model GCF_000190315.1: Fatty acid elongation
Organism: Vulcanisaeta moutnovskia 768-28
17 reactions and 8 genes.
The model file names no subsystems; reactions are grouped by the subsystem or pathway that their identifiers have in BiGG, VMH, KEGG or MetaCyc, so a group may be only a fragment of its pathway.

- NAD + (S)-3-Hydroxyhexadecanoyl-CoA ⇌ NADH + H+ + 3-Oxopalmitoyl-CoA in the cytosol. (S)-3-Hydroxyhexadecanoyl-CoA:NAD+ oxidoreductase (EC 1.1.1.211, 1.1.1.35), encoded by VMUT_RS07095. KEGG R04737.
- Acetyl-CoA + Myristoyl-CoA ⇌ CoA + 3-Oxopalmitoyl-CoA in the cytosol. myristoyl-CoA:acetylCoA C-myristoyltransferase (EC 2.3.1.155, 2.3.1.16), encoded by VMUT_RS03360 and VMUT_RS01125. KEGG R03991.
- Acetyl-CoA + Hexanoyl-CoA ⇌ CoA + 3-Oxooctanoyl-CoA in the cytosol. Hexanoyl-CoA:acetyl-CoA C-acyltransferase (EC 2.3.1.16), encoded by VMUT_RS03360 and VMUT_RS01125. KEGG R04747.
- NAD + (S)-Hydroxyoctanoyl-CoA ⇌ NADH + H+ + 3-Oxooctanoyl-CoA in the cytosol. (S)-Hydroxyoctanoyl-CoA:NAD+ oxidoreductase (EC 1.1.1.211, 1.1.1.35), encoded by VMUT_RS07095. KEGG R04745.
- (S)-Hydroxydecanoyl-CoA ⇌ H2O + (2E)-Decenoyl-CoA in the cytosol. (S)-Hydroxydecanoyl-CoA hydro-lyase (EC 4.2.1.17, 4.2.1.74), encoded by VMUT_RS00095 and VMUT_RS01775 and VMUT_RS08260 and VMUT_RS03050 and VMUT_RS07110. KEGG R04744.
- (S)-3-Hydroxydodecanoyl-CoA ⇌ H2O + (2E)-Dodecenoyl-CoA in the cytosol. (S)-3-Hydroxydodecanoyl-CoA hydro-lyase (EC 4.2.1.17, 4.2.1.74), encoded by VMUT_RS00095 and VMUT_RS01775 and VMUT_RS08260 and VMUT_RS03050 and VMUT_RS07110. KEGG R04170.
- NAD + (S)-3-Hydroxytetradecanoyl-CoA ⇌ NADH + H+ + 3-Oxotetradecanoyl-CoA in the cytosol. (S)-3-Hydroxytetradecanoyl-CoA:NAD+ oxidoreductase (EC 1.1.1.211, 1.1.1.35), encoded by VMUT_RS07095. KEGG R04739.
- Acetyl-CoA + Lauroyl-CoA ⇌ CoA + 3-Oxotetradecanoyl-CoA in the cytosol. Lauroyl-CoA:acetyl-CoA C-acyltransferase (EC 2.3.1.16), encoded by VMUT_RS03360 and VMUT_RS01125. KEGG R03858.
- (S)-3-Hydroxyhexadecanoyl-CoA ⇌ H2O + (2E)-Hexadecenoyl-CoA in the cytosol. (S)-3-Hydroxyhexadecanoyl-CoA hydro-lyase (EC 4.2.1.17, 4.2.1.74), encoded by VMUT_RS00095 and VMUT_RS01775 and VMUT_RS08260 and VMUT_RS03050 and VMUT_RS07110. KEGG R04738.
- NAD + (S)-Hydroxydecanoyl-CoA ⇌ NADH + H+ + 3-Oxodecanoyl-CoA in the cytosol. (S)-Hydroxydecanoyl-CoA:NAD+ oxidoreductase (EC 1.1.1.211, 1.1.1.35), encoded by VMUT_RS07095. KEGG R04743.
- Acetyl-CoA + Octanoyl-CoA ⇌ CoA + 3-Oxodecanoyl-CoA in the cytosol. Octanoyl-CoA:acetyl-CoA C-acyltransferase (EC 2.3.1.16), encoded by VMUT_RS03360 and VMUT_RS01125. KEGG R03778.
- (S)-Hydroxyoctanoyl-CoA ⇌ H2O + (2E)-Octenoyl-CoA in the cytosol. (S)-Hydroxyoctanoyl-CoA hydro-lyase (EC 4.2.1.17, 4.2.1.74), encoded by VMUT_RS00095 and VMUT_RS01775 and VMUT_RS08260 and VMUT_RS03050 and VMUT_RS07110. KEGG R04746.
- Acetyl-CoA + Decanoyl-CoA ⇌ CoA + 3-Oxododecanoyl-CoA in the cytosol. Decanoyl-CoA:acetyl-CoA C-acyltransferase (EC 2.3.1.16), encoded by VMUT_RS03360 and VMUT_RS01125. KEGG R04742.
- NAD + (S)-3-Hydroxydodecanoyl-CoA ⇌ NADH + H+ + 3-Oxododecanoyl-CoA in the cytosol. (S)-3-Hydroxydodecanoyl-CoA:NAD+ oxidoreductase (EC 1.1.1.211, 1.1.1.35), encoded by VMUT_RS07095. KEGG R04741.
- NAD + (S)-Hydroxyhexanoyl-CoA ⇌ NADH + H+ + 3-Oxohexanoyl-CoA in the cytosol. (S)-Hydroxyhexanoyl-CoA:NAD+ oxidoreductase (EC 1.1.1.211, 1.1.1.35), encoded by VMUT_RS07095. KEGG R04748.
- Acetyl-CoA + Butyryl-CoA ⇌ CoA + 3-Oxohexanoyl-CoA in the cytosol. butanoyl-CoA:acetyl-CoA C-butanoyltransferase (EC 2.3.1.16, 2.3.1.9), encoded by (VMUT_RS03360 and VMUT_RS01125) or (VMUT_RS03360 and VMUT_RS01125). KEGG R01177.
- (S)-3-Hydroxytetradecanoyl-CoA ⇌ H2O + (2E)-Tetradecenoyl-CoA in the cytosol. (S)-3-Hydroxytetradecanoyl-CoA hydro-lyase (EC 4.2.1.17, 4.2.1.74), encoded by VMUT_RS00095 and VMUT_RS01775 and VMUT_RS08260 and VMUT_RS03050 and VMUT_RS07110. KEGG R04740.